RNA biosynthesis > RNA polymerase II-dependent transcription > transcription initiation > TATA box-binding protein (TBP) regulation > NC2 regulator heterodimer
Oryza sativa Kitaake, MapMan bin assignment (PLAZA 5.0)

Identifier: 15.3.3.6.1
Parent bin: RNA biosynthesis > RNA polymerase II-dependent transcription > transcription initiation > TATA box-binding protein (TBP) regulation
Child terms with annotated genes: RNA biosynthesis > RNA polymerase II-dependent transcription > transcription initiation > TATA box-binding protein (TBP) regulation > NC2 regulator heterodimer > component alpha (2); RNA biosynthesis > RNA polymerase II-dependent transcription > transcription initiation > TATA box-binding protein (TBP) regulation > NC2 regulator heterodimer > component beta (1)

RNA biosynthesis > RNA polymerase II-dependent transcription > transcription initiation > TATA box-binding protein (TBP) regulation > NC2 regulator heterodimer > component alpha (2):
- OsKitaake11g158900
- OsKitaake05g197200

RNA biosynthesis > RNA polymerase II-dependent transcription > transcription initiation > TATA box-binding protein (TBP) regulation > NC2 regulator heterodimer > component beta (1):
- OsKitaake08g138100
